L-aspartate degradation I

Organism: Oryza rufipogon
Source: OrufipogonCyc enzyme list, placed on PMN pathways by enzyme name (computationally predicted pathway/genome database)

Identifier: ASPARTATE-DEG1-PWY
Pathway class: L-aspartate Degradation
Evidence in the reference record: computational

Summary (from the reference record of this pathway):
In prokaryotes and eukaryotes the four-carbon amino acid aspartate is converted to the corresponding keto acid oxaloacetate by transamination using α-ketoglutarate as acceptor of the amino group. This reversible reaction also biosynthesizes aspartate (see pathway L-aspartate biosynthesis). Oxaloacetate is a tricarboxylic acid (TCA) cycle intermediate, as shown in the pathway link. Oxaloacetate can also be converted by phosphoenolpyruvate carboxykinase to phosphoenolpyruvate for use in gluconeogenesis (see pathway gluconeogenesis I). Aspartate is therefore a link between amino acid and carbohydrate metabolism. In addition, aspartate is a precursor for the biosynthesis of many other compounds including lysine, threonine, methionine and NAD+ (see aspartate superpathway and L-aspartate biosynthesis).

There are also several other routes for aspartate degradation. In mammals and most land vertebrates, aspartate can be degraded by entering the urea cycle at the point of citrulline, and is ultimately converted to fumarate (see pathway urea cycle). In another eukaryotic route, aspartate is degraded to malate as part of the reversible malate-aspartate shuttle found in liver, heart and kidney. This is one of several shuttle mechanisms used to transfer electrons from cytosolic NADH produced by glycolysis into the mitochondrion, because NADH itself cannot cross the inner mitochondrial membrane (see pathway L-aspartate degradation II). In prokaryotes, aspartate can be degraded to fumarate by aspartate ammonia-lyase (see pathway L-glutamate degradation II). [Voet04] [Gottschalk86] [Salway04a]

Steps:
1. L-aspartate + 2-oxoglutarate <=> oxaloacetate + L-glutamate (EC 2.6.1.1; ASPAMINOTRANS-RXN)
   enzyme: aspartate transaminase, encoded by ORUFI02G10060, ORUFI06G18950, ORUFI02G37510, ORUFI01G34940, ORUFI01G42160

Genes (5): ORUFI02G10060, ORUFI06G18950, ORUFI02G37510, ORUFI01G34940, ORUFI01G42160
